Pathway: Parkinson disease - Capra hircus (goat)
KEGG pathway chx05012
Organism: Capra hircus (goat) (Eukaryotes > Animals > Mammals > Artiodactyla)
The steps and any description are KEGG's general ones. This genome's genes are matched to them by orthology.
Class: Human Diseases > Neurodegenerative disease

Parkinson disease (PD) is a progressive neurodegenerative movement disorder that results primarily from the death of dopaminergic (DA) neurons in the substantia nigra pars compacta (SNc). Both environmental factors and mutations in familial PD-linked genes such as SNCA, Parkin, DJ-1, PINK1 and LRRK2 are associated with PD pathogenesis. These pathogenic mutations and environmental factors are known to cause disease due to oxidative stress, intracellular Ca2+ homeostasis impairment, mitochondrial dysfunctions and altered protein handling compromising key roles of DA neuronal function and survival. The demise of DA neurons located in the SNc leads to a drop in the dopaminergic input to the striatum, which is hypothesized to impede movement by inducing hypo and hyper activity in striatal spiny projection neurons (SPNs) of the direct (dSPNs) and indirect (iSPNs) pathways in the basal ganglia, respectively.

Interactions and regulation (reference wiring, genes placed by orthology):
  UBA1/UBA7 binds UBA52 group (UBA52, RPS27A, UBB, UBC).
  PRKN has lost its interaction with UBE2L3/UBE2L6, the complex of PSMA6 group (PSMA6, PSMA2, PSMA4, PSMA7, PSMA8, PSMA5, PSMA1, PSMA3, PSMB6, PSMB7, PSMB3, PSMB2, PSMB5, PSMB1, PSMB4) + PSMC2 group (PSMC2, PSMC1, PSMC4, PSMC6, PSMC3, PSMC5, PSMD2, PSMD1, PSMD3, PSMD9, PSMD12, PSMD11, PSMD6, PSMD7, PSMD13, PSMD4, PSMD14, PSMD8, ADRM1, SEM1), SNCA, GPR37, SEPTIN5 and SNCAIP.
  UBE2L3/UBE2L6 binds UBA52 group.
  UBA52 group binds UBA52 group.
  SNCA inhibits the complex of PSMA6 group + PSMC2 group.
  SNCA inhibits HSPA5.
  HSPA5 inhibits ATF6, ERN1 and EIF2AK3.
  ATF6 induces expression of DDIT3.
  EIF2AK3 activates EIF2S1.
  EIF2S1 activates ATF4.
  ATF4 induces expression of DDIT3.
  ERN1 activates XBP1.
  Adenosine activates ADORA2A.
  ADORA2A activates GNAL/102188874 [GNAS]/108633189 [GNAS].
  GNAL/102188874 [GNAS]/108633189 [GNAS] activates ADCY5.
  ADCY5 activates 3',5'-Cyclic AMP.
  3',5'-Cyclic AMP activates PRKACB/PRKACA.
  Calcium cation activates CALM3 group (CALM3, CALML4, CALM2, CALM1, CALML6, 102175311 [CALM], 106502751 [CALM]).
  CALM3 group activates CAMK2D group (CAMK2D, CAMK2B, CAMK2A, CAMK2G).
  CAMK2D group activates MAPT by phosphorylation.
  PRKN activates PLCG1.
  PLCG1 activates D-myo-Inositol 1,4,5-trisphosphate and Diacylglycerol.
  D-myo-Inositol 1,4,5-trisphosphate activates ITPR1/ITPR2/ITPR3.
  ITPR1/ITPR2/ITPR3 activates Calcium cation.
  PRKN has lost its interaction with MAOA/102180115 [MAO]/108633215 [MAO].
  SNCA has lost its interaction with TH.
  Dopamine has lost its interaction with DRD2 and DRD1.
  DRD2 has lost its interaction with GNAI2/GNAI1/GNAI3.
  GNAI2/GNAI1/GNAI3 has lost its interaction with ADCY5.
  DRD1 has lost its interaction with GNAL/102188874 [GNAS]/108633189 [GNAS].
  GNAL/102188874 [GNAS]/108633189 [GNAS] has lost its interaction with ADCY5.
  ADCY5 has lost its interaction with 3',5'-Cyclic AMP.
  3',5'-Cyclic AMP has lost its interaction with PRKACB/PRKACA.
  SNCA inhibits SLC18A2/SLC18A1.
  Rotenone inhibits ND1 group (ND1, ND2, ND3, ND4, ND4L, ND5, ND6, NDUFV1, NDUFV2, NDUFV3, NDUFA1, NDUFA2, NDUFA3, COXFA4, COXFA4L2, NDUFA5, NDUFA6, NDUFA7, NDUFA8, NDUFA9, NDUFA10, NDUFAB1, NDUFA11, NDUFA13, NDUFB1, NDUFB2, NDUFB3, NDUFB4, NDUFB5, NDUFB6, NDUFB7, NDUFB8, NDUFB9, NDUFB10, NDUFB11, NDUFS1, NDUFS2, NDUFS3, NDUFS4, NDUFS5, NDUFS6, NDUFS7, NDUFS8, NDUFC1, NDUFC2).
  Manganese inhibits SDHA group (SDHA, SDHB, SDHC, SDHD).
  1-Methyl-4-phenylpyridinium inhibits ND1 group.
  PINK1 inhibits ND1 group.
  SNCA inhibits ND1 group.
  Calcium cation activates VDAC1 group (VDAC1, SLC25A4, SLC25A5, SLC25A31, PPIF, VDAC2, VDAC3, 102178813 [SLC25A4S]).
  VDAC1 group activates 102173997 [CYC]/106501717 [CYC].
  102173997 [CYC]/106501717 [CYC] activates CASP9.
  CASP9 activates CASP3.
  TRAP1 inhibits 102173997 [CYC]/106501717 [CYC].
  PINK1 has lost its interaction with HTRA2.
  HTRA2 inhibits 102173997 [CYC]/106501717 [CYC].
  APAF1 activates CASP9.
  Maneb inhibits CYTB group (CYTB, 102172289 [UQCRFS1], 102169976 [CYC1], 102188264 [QCR1], 100861263 [QCR2], 102176290 [QCR6], 102183616 [QCR7], 102171149 [QCR8], 102187154 [QCR9], 108635646 [QCR9], 102168533 [QCR10]).
  PINK1 has lost its interaction with PRKN.
  PRKN has lost its interaction with MFN1/MFN2.
  PARK7 has lost its interaction with BCL2L1/102183607 [BCL2L1].
  BCL2L1/102183607 [BCL2L1] has lost its interaction with BAX.
  BAX activates 102173997 [CYC]/106501717 [CYC].
  PRKN has lost its interaction with BAX.
  SNCA inhibits KIF5A group (KIF5A, KIF5B, KIF5C, KLC4, KLC2, KLC3).
  TUBA8 group (TUBA8, TUBA1A, TUBAL3, TUBA1C, 102173837 [TUBA], 102177846 [TUBA], 102178119 [TUBA], 102178426 [TUBA], 102178700 [TUBA], 102187765 [TUBA]) binds TUBB group (TUBB, TUBB4A, TUBB6, TUBB4B, TUBB1, TUBB2A, 102172952 [TUBB], 102181148 [TUBB]).
  Reactive oxygen species inhibits KEAP1 and TXN2/TXN.
  TXN2/TXN inhibits the complex of DAXX/108636199 [DAXX] + MAP3K5.
  The complex of DAXX/108636199 [DAXX] + MAP3K5 activates MAPK8/MAPK9/MAPK10.
  KEAP1 inhibits NFE2L2.
  NFE2L2 induces expression of TXN2/TXN.
  DAXX/108636199 [DAXX] has lost its interaction with PARK7 and TP53.
  PARK7 has lost its interaction with the complex of DAXX/108636199 [DAXX] + MAP3K5, NFE2L2 and TP53.
  TP53 induces expression of DUSP1.

Genes:
  SDHA (102183107): succinate dehydrogenase [ubiquinone] flavoprotein subunit, mitochondrial [K00234; EC 1.3.5.1]
  SDHB (102183195): succinate dehydrogenase [ubiquinone] iron-sulfur subunit, mitochondrial isoform X1 [K00235; EC 1.3.5.1]
  SDHC (102189176): succinate dehydrogenase cytochrome b560 subunit, mitochondrial [K00236]
  SDHD (100860881): succinate dehydrogenase [ubiquinone] cytochrome b small subunit, mitochondrial [K00237]
  MAOA (102169371): amine oxidase [flavin-containing] A [K00274; EC 1.4.3.4]
  102180115: amine oxidase [flavin-containing] B [K00274; EC 1.4.3.4]
  108633215: amine oxidase [flavin-containing] B [K00274; EC 1.4.3.4]
  102172289: cytochrome b-c1 complex subunit Rieske, mitochondrial [K00411; EC 7.1.1.8]
  CYTB (1485868): cytochrome b [K00412]
  102169976: ubiquinol-cytochrome c reductase cytochrome c1 subunit [K00413]
  102188264: cytochrome b-c1 complex subunit 1, mitochondrial [K00414]
  100861263: cytochrome b-c1 complex subunit 2, mitochondrial [K00415]
  102176290: ubiquinol-cytochrome c reductase subunit 6 [K00416]
  102183616: ubiquinol-cytochrome c reductase subunit 7 [K00417]
  102171149: ubiquinol-cytochrome c reductase subunit 8 [K00418]
  102187154: ubiquinol-cytochrome c reductase subunit 9 [K00419]
  108635646: ubiquinol-cytochrome c reductase subunit 9 [K00419]
  102168533: ubiquinol-cytochrome c reductase subunit 10 [K00420]
  TH (102179849): tyrosine 3-monooxygenase isoform X1 [K00501; EC 1.14.16.2]
  PLCG1 (102181878): 1-phosphatidylinositol 4,5-bisphosphate phosphodiesterase gamma-1 isoform X1 [K01116; EC 3.1.4.11]
  APAF1 (102188830): apoptotic protease-activating factor 1 [K02084]
  ATP8 (1485860): ATP synthase F0 subunit 8 [K02125]
  ATP6 (1485861): ATP synthase F0 subunit 6 [K02126]
  ATP5PB (102178499): ATP synthase F(0) complex subunit B1, mitochondrial [K02127]
  ATP5MC1 (102168293): ATP synthase F(0) complex subunit C1, mitochondrial [K02128]
  ATP5MC2 (102168606): ATP synthase F(0) complex subunit C2, mitochondrial [K02128]
  ATP5MC3 (102180353): ATP synthase F(0) complex subunit C3, mitochondrial [K02128]
  ATP5PF (102187983): ATP synthase-coupling factor 6, mitochondrial [K02131]
  ATP5F1A (102184488): ATP synthase subunit alpha, mitochondrial [K02132]
  ATP5F1B (102186463): ATP synthase subunit beta, mitochondrial [K02133; EC 7.1.2.2]
  ATP5F1D (102188764): ATP synthase subunit delta, mitochondrial [K02134]
  102173355: F-type H+-transporting ATPase subunit epsilon [K02135]
  ATP5F1E (102188061): ATP synthase subunit epsilon, mitochondrial [K02135]
  ATP5F1C (102171890): ATP synthase subunit gamma, mitochondrial isoform X1 [K02136]
  ATP5PO (102170632): ATP synthase subunit O, mitochondrial [K02137]
  ATP5PD (102173603): ATP synthase subunit d, mitochondrial [K02138]
  BAX (100846984): apoptosis regulator BAX isoform X3 [K02159]
  CALM3 (102169697): calmodulin [K02183]
  CALML4 (102171428): calmodulin-like protein 4 isoform X1 [K02183]
  CALM2 (102172164): calmodulin isoform X1 [K02183]
  102175311: calmodulin [K02183]
  CALM1 (102185007): calmodulin [K02183]
  CALML6 (102187248): LOW QUALITY PROTEIN: calmodulin-like protein 6 [K02183]
  106502751: calmodulin-like protein 3 [K02183]
  CASP3 (102177031): caspase-3 [K02187; EC 3.4.22.56]
  COX1 (1485858): cytochrome c oxidase subunit I [K02256; EC 7.1.1.9]
  COX2 (1485859): cytochrome c oxidase subunit II [K02261]
  COX3 (1485862): cytochrome c oxidase subunit III [K02262]
  102179296: cytochrome c oxidase subunit 4 [K02263]
  102188434: cytochrome c oxidase subunit 4 [K02263]
  102191741: cytochrome c oxidase subunit 5a [K02264]
  102179291: cytochrome c oxidase subunit 5b [K02265]
  102172376: cytochrome c oxidase subunit 6a [K02266]
  102181181: cytochrome c oxidase subunit 6a [K02266]
  102179036: cytochrome c oxidase subunit 6b [K02267]
  102184937: cytochrome c oxidase subunit 6b [K02267]
  102173770: cytochrome c oxidase subunit 6c [K02268]
  102175610: cytochrome c oxidase subunit 7a [K02270]
  COX7A2L (102187496): cytochrome c oxidase subunit 7a [K02270]
  102188675: cytochrome c oxidase subunit 7a [K02270]
  108635087: cytochrome c oxidase subunit 7a [K02270]
  102184512: cytochrome c oxidase subunit 7b [K02271]
  102186286: cytochrome c oxidase subunit 7b [K02271]
  102170877: cytochrome c oxidase subunit 7c [K02272]
  102173562: cytochrome c oxidase subunit 7c [K02272]
  108633170: cytochrome c oxidase subunit 7c [K02272]
  102188021: cytochrome c oxidase subunit 8 [K02273]
  DAXX (102188387): death domain-associated protein 6 [K02308]
  108636199: death-associated protein 6 [K02308]
  PSMA1 (102190150): proteasome subunit alpha type-1 [K02725; EC 3.4.25.1]
  PSMA2 (102188113): proteasome subunit alpha type-2 [K02726; EC 3.4.25.1]
  PSMA3 (102168353): proteasome subunit alpha type-3 [K02727; EC 3.4.25.1]
  PSMA4 (102184096): proteasome subunit alpha type-4 [K02728; EC 3.4.25.1]
  PSMA5 (102186449): proteasome subunit alpha type-5 [K02729; EC 3.4.25.1]
  PSMA6 (100860840): proteasome subunit alpha type-6 [K02730; EC 3.4.25.1]
  PSMA7 (102172642): proteasome subunit alpha type-7 isoform X1 [K02731; EC 3.4.25.1]
  PSMA8 (102187178): proteasome subunit alpha type-7-like isoform X1 [K02731; EC 3.4.25.1]
  PSMB1 (102182039): proteasome subunit beta type-1 [K02732; EC 3.4.25.1]
  PSMB2 (102181749): proteasome subunit beta type-2 [K02734; EC 3.4.25.1]
  PSMB3 (102175796): proteasome subunit beta type-3 [K02735; EC 3.4.25.1]
  PSMB4 (102178323): proteasome subunit beta type-4 [K02736; EC 3.4.25.1]
  PSMB5 (102175024): proteasome subunit beta type-5 [K02737; EC 3.4.25.1]
  PSMB6 (102176996): proteasome subunit beta type-6 [K02738; EC 3.4.25.1]
  PSMB7 (102182415): proteasome subunit beta type-7 [K02739; EC 3.4.25.1]
  UBA52 (102168620): ubiquitin-60S ribosomal protein L40 isoform X2 [K02927]
  RPS27A (102187139): ubiquitin-40S ribosomal protein S27a [K02977]
  PSMD2 (102183547): 26S proteasome non-ATPase regulatory subunit 2 [K03028]
  PSMD4 (102173623): 26S proteasome non-ATPase regulatory subunit 4 isoform X1 [K03029]
  PSMD14 (102185511): 26S proteasome non-ATPase regulatory subunit 14 [K03030]
  PSMD8 (102176723): 26S proteasome non-ATPase regulatory subunit 8 [K03031]
  PSMD1 (102187906): 26S proteasome non-ATPase regulatory subunit 1 [K03032]
  PSMD3 (102176558): 26S proteasome non-ATPase regulatory subunit 3 [K03033]
  PSMD12 (102183635): 26S proteasome non-ATPase regulatory subunit 12 [K03035]
  PSMD11 (102187430): 26S proteasome non-ATPase regulatory subunit 11 [K03036]
  PSMD6 (102180165): 26S proteasome non-ATPase regulatory subunit 6 [K03037]
  PSMD7 (102174773): 26S proteasome non-ATPase regulatory subunit 7 [K03038]
  PSMD13 (102181192): 26S proteasome non-ATPase regulatory subunit 13 isoform X1 [K03039]
  PSMC2 (102191015): 26S protease regulatory subunit 7 [K03061]
  PSMC1 (102190237): 26S protease regulatory subunit 4 [K03062]
  PSMC4 (102186623): 26S protease regulatory subunit 6B [K03063]
  PSMC6 (102180674): 26S protease regulatory subunit 10B [K03064]
  PSMC3 (102187246): 26S protease regulatory subunit 6A [K03065]
  PSMC5 (102176071): 26S protease regulatory subunit 8 [K03066]
  UBA1 (102190674): ubiquitin-like modifier-activating enzyme 1 [K03178; EC 6.2.1.45]
  EIF2S1 (100861133): eukaryotic translation initiation factor 2 subunit 1 [K03237]
  TXN2 (102173536): thioredoxin, mitochondrial [K03671]
  TXN (102187487): thioredoxin [K03671]
  ND1 (1485856): NADH dehydrogenase subunit 1 [K03878; EC 7.1.1.2]
  ND2 (1485857): NADH dehydrogenase subunit 2 [K03879; EC 7.1.1.2]
  ND3 (1485863): NADH dehydrogenase subunit 3 [K03880; EC 7.1.1.2]
  ND4 (1485865): NADH dehydrogenase subunit 4 [K03881; EC 7.1.1.2]
  ND4L (1485864): NADH dehydrogenase subunit 4L [K03882; EC 7.1.1.2]
  ND5 (1485866): NADH dehydrogenase subunit 5 [K03883; EC 7.1.1.2]
  ND6 (1485867): NADH dehydrogenase subunit 6 [K03884; EC 7.1.1.2]
  NDUFS1 (100861376): NADH-ubiquinone oxidoreductase 75 kDa subunit, mitochondrial [K03934; EC 7.1.1.2]
  NDUFS2 (102190747): NADH dehydrogenase [ubiquinone] iron-sulfur protein 2, mitochondrial [K03935; EC 7.1.1.2]
  NDUFS3 (102188065): NADH dehydrogenase [ubiquinone] iron-sulfur protein 3, mitochondrial [K03936; EC 7.1.1.2]
  NDUFS4 (102170635): NADH dehydrogenase [ubiquinone] iron-sulfur protein 4, mitochondrial [K03937]
  NDUFS5 (102170016): NADH dehydrogenase [ubiquinone] iron-sulfur protein 5 [K03938]
  NDUFS6 (102181207): NADH dehydrogenase [ubiquinone] iron-sulfur protein 6, mitochondrial isoform X1 [K03939]
  NDUFS7 (100860782): NADH dehydrogenase [ubiquinone] iron-sulfur protein 7, mitochondrial isoform X1 [K03940; EC 7.1.1.2]
  NDUFS8 (102185248): NADH dehydrogenase [ubiquinone] iron-sulfur protein 8, mitochondrial isoform X1 [K03941; EC 7.1.1.2]
  NDUFV1 (102184322): NADH dehydrogenase [ubiquinone] flavoprotein 1, mitochondrial [K03942; EC 7.1.1.2]
  NDUFV2 (102176841): NADH dehydrogenase [ubiquinone] flavoprotein 2, mitochondrial [K03943; EC 7.1.1.2]
  NDUFV3 (102183643): NADH dehydrogenase [ubiquinone] flavoprotein 3, mitochondrial isoform X2 [K03944]
  NDUFA1 (102177419): NADH dehydrogenase [ubiquinone] 1 alpha subcomplex subunit 1 [K03945]
  NDUFA2 (102177332): NADH dehydrogenase [ubiquinone] 1 alpha subcomplex subunit 2 [K03946]
  NDUFA3 (102172091): NADH dehydrogenase [ubiquinone] 1 alpha subcomplex subunit 3 [K03947]
  COXFA4 (100861284): cytochrome c oxidase subunit NDUFA4 [K03948]
  COXFA4L2 (102179638): NADH dehydrogenase [ubiquinone] 1 alpha subcomplex subunit 4-like 2 [K03948]
  NDUFA5 (102187560): NADH dehydrogenase [ubiquinone] 1 alpha subcomplex subunit 5 [K03949]
  NDUFA6 (102171224): NADH dehydrogenase [ubiquinone] 1 alpha subcomplex subunit 6 [K03950]
  NDUFA7 (102176032): NADH dehydrogenase [ubiquinone] 1 alpha subcomplex subunit 7 [K03951]
  NDUFA8 (102168736): NADH dehydrogenase [ubiquinone] 1 alpha subcomplex subunit 8 [K03952]
  NDUFA9 (102179361): NADH dehydrogenase [ubiquinone] 1 alpha subcomplex subunit 9, mitochondrial [K03953]
  NDUFA10 (102181922): NADH dehydrogenase [ubiquinone] 1 alpha subcomplex subunit 10, mitochondrial [K03954]
  NDUFAB1 (102170842): acyl carrier protein, mitochondrial [K03955]
  NDUFA11 (102181026): NADH dehydrogenase [ubiquinone] 1 alpha subcomplex subunit 11 [K03956]
  NDUFB1 (102189802): NADH dehydrogenase [ubiquinone] 1 beta subcomplex subunit 1 [K03957]
  NDUFB2 (102174090): NADH dehydrogenase [ubiquinone] 1 beta subcomplex subunit 2, mitochondrial [K03958]
  NDUFB3 (102168216): NADH dehydrogenase [ubiquinone] 1 beta subcomplex subunit 3 [K03959]
  NDUFB4 (102177927): NADH dehydrogenase [ubiquinone] 1 beta subcomplex subunit 4 [K03960]
  NDUFB5 (102189432): NADH dehydrogenase [ubiquinone] 1 beta subcomplex subunit 5, mitochondrial [K03961]
  NDUFB6 (102182696): NADH dehydrogenase [ubiquinone] 1 beta subcomplex subunit 6 [K03962]
  NDUFB7 (102171860): NADH dehydrogenase [ubiquinone] 1 beta subcomplex subunit 7 [K03963]
  NDUFB8 (100861349): NADH dehydrogenase [ubiquinone] 1 beta subcomplex subunit 8, mitochondrial isoform X1 [K03964]
  NDUFB9 (102188420): NADH dehydrogenase [ubiquinone] 1 beta subcomplex subunit 9 isoform X1 [K03965]
  NDUFB10 (102168407): NADH dehydrogenase [ubiquinone] 1 beta subcomplex subunit 10 [K03966]
  NDUFC1 (102186141): NADH dehydrogenase [ubiquinone] 1 subunit C1, mitochondrial [K03967]
  NDUFC2 (102182202): NADH dehydrogenase [ubiquinone] 1 subunit C2 [K03968]
  DRD1 (102168830): D(1A) dopamine receptor [K04144]
  DRD2 (102177355): dopamine receptor D2 [K04145]
  GPR37 (102190018): prosaposin receptor [K04243]
  ADORA2A (102183812): adenosine receptor A2a [K04266]
  PRKACB (102168790): cAMP-dependent protein kinase catalytic subunit beta isoform X1 [K04345; EC 2.7.11.11]
  PRKACA (102173379): cAMP-dependent protein kinase catalytic subunit alpha [K04345; EC 2.7.11.11]
  ATF4 (102185072): cyclic AMP-dependent transcription factor ATF-4 [K04374]
  MAPT (100860820): microtubule-associated protein tau isoform X16 [K04380]
  CASP9 (102174681): caspase-9 [K04399; EC 3.4.22.62]
  MAP3K5 (102172156): mitogen-activated protein kinase kinase kinase 5 [K04426; EC 2.7.11.25]
  MAPK8 (100861087): mitogen-activated protein kinase 8 isoform X1 [K04440; EC 2.7.11.24]
  MAPK9 (102170408): mitogen-activated protein kinase 9 isoform X1 [K04440; EC 2.7.11.24]
  MAPK10 (102182774): mitogen-activated protein kinase 10 isoform X1 [K04440; EC 2.7.11.24]
  TP53 (102169621): cellular tumor antigen p53 [K04451]
  DDIT3 (102175557): DNA damage-inducible transcript 3 protein [K04452]
  CAMK2D (102175934): calcium/calmodulin-dependent protein kinase type II subunit delta isoform X1 [K04515; EC 2.7.11.17]
  CAMK2B (102176762): calcium/calmodulin-dependent protein kinase type II subunit beta isoform X1 [K04515; EC 2.7.11.17]
  CAMK2A (102185084): calcium/calmodulin-dependent protein kinase type II subunit alpha isoform X1 [K04515; EC 2.7.11.17]
  CAMK2G (102185715): calcium/calmodulin-dependent protein kinase type II subunit gamma isoform X1 [K04515; EC 2.7.11.17]
  SNCA (102169368): alpha-synuclein [K04528]
  UBE2L3 (102187703): ubiquitin-conjugating enzyme E2 L3 [K04552; EC 2.3.2.23]
  UBE2L6 (102181617): ubiquitin/ISG15-conjugating enzyme E2 L6 isoform X1 [K04553; EC 2.3.2.23]
  UBE2J2 (102168931): ubiquitin-conjugating enzyme E2 J2 [K04554; EC 2.3.2.23]
  UBE2G2 (102189716): ubiquitin-conjugating enzyme E2 G2 isoform X1 [K04555; EC 2.3.2.23]
  PRKN (102172812): E3 ubiquitin-protein ligase parkin [K04556; EC 2.3.2.31]
  SEPTIN5 (102189892): LOW QUALITY PROTEIN: septin-5 [K04557]
  SNCAIP (102168341): synphilin-1 [K04558]
  SOD1 (100861196): superoxide dismutase [Cu-Zn] [K04565; EC 1.15.1.1]
  BCL2L1 (102180684): bcl-2-like protein 1 [K04570]
  102183607: bcl-2-like protein 1 [K04570]
  GNAI2 (100860765): guanine nucleotide-binding protein G(i) subunit alpha-2 [K04630]
  GNAI1 (102185804): guanine nucleotide-binding protein G(i) subunit alpha-1 [K04630]
  GNAI3 (108635583): guanine nucleotide-binding protein G(k) subunit alpha [K04630]
  102188874: guanine nucleotide-binding protein G(s) subunit alpha [K04632]
  108633189: guanine nucleotide-binding protein G(s) subunit alpha [K04632]
  GNAL (100861281): guanine nucleotide-binding protein G(olf) subunit alpha isoform X1 [K04633]
  ITPR1 (102188092): inositol 1,4,5-trisphosphate receptor type 1 isoform X1 [K04958]
  ITPR2 (102170858): inositol 1,4,5-trisphosphate receptor type 2 [K04959]
  ITPR3 (102184768): inositol 1,4,5-trisphosphate receptor type 3 [K04960]
  RYR3 (102191052): ryanodine receptor 3 [K04963]
  SLC6A3 (102187167): sodium-dependent dopamine transporter [K05036]
  UCHL1 (102178714): ubiquitin carboxyl-terminal hydrolase isozyme L1 [K05611; EC 3.4.19.12]
  NFE2L2 (102176737): nuclear factor erythroid 2-related factor 2 [K05638]
  PARK7 (102177646): protein deglycase DJ-1 [K05687; EC 3.5.1.124]
  PINK1 (102190832): serine/threonine-protein kinase PINK1, mitochondrial [K05688; EC 2.7.11.1]
  VDAC1 (102173290): voltage-dependent anion-selective channel protein 1 [K05862]
  SLC25A4 (100861351): ADP/ATP translocase 1 [K05863]
  SLC25A5 (102173075): ADP/ATP translocase 2 [K05863]
  SLC25A31 (102176546): ADP/ATP translocase 4 [K05863]
  102178813: solute carrier family 25 (mitochondrial adenine nucleotide translocator), member 4/5/6/31 [K05863]
  MFN2 (102181325): mitofusin-2 [K06030; EC 3.6.5.-]
  ADRM1 (102185667): proteasomal ubiquitin receptor ADRM1 [K06691]
  PSMD9 (102169405): 26S proteasome non-ATPase regulatory subunit 9 isoform X1 [K06693]
  102173837: tubulin alpha-3 chain isoform X1 [K07374]
  TUBA8 (102176404): tubulin alpha-8 chain [K07374]
  TUBA1A (102177410): tubulin alpha-1A chain [K07374]
  102177846: tubulin alpha-4A chain [K07374]
  102178119: tubulin alpha-1D chain [K07374]
  102178426: LOW QUALITY PROTEIN: tubulin alpha-1C chain [K07374]
  102178700: tubulin alpha-1B chain [K07374]
  TUBAL3 (102187059): tubulin alpha chain-like 3 [K07374]
  102187765: tubulin alpha-3 chain [K07374]
  TUBA1C (108636002): tubulin alpha-1C chain [K07374]
  TUBB (102168953): tubulin beta chain [K07375]
  102172952: tubulin beta-2B chain [K07375]
  TUBB4A (102178062): tubulin beta-4A chain [K07375]
  TUBB6 (102178409): tubulin beta-6 chain [K07375]
  102181148: tubulin beta-3 chain [K07375]
  TUBB4B (102184900): tubulin beta-4B chain [K07375]
  TUBB1 (102188330): tubulin beta-1 chain isoform X2 [K07375]
  TUBB2A (108633269): tubulin beta-2A chain [K07375]
  ADCY5 (102189798): adenylate cyclase type 5 [K08045; EC 4.6.1.1]
  SLC18A2 (102187453): synaptic vesicular amine transporter [K08155]
  SLC18A1 (102190515): chromaffin granule amine transporter isoform X1 [K08155]
  HTRA2 (102181963): serine protease HTRA2, mitochondrial [K08669; EC 3.4.21.108]
  102173997: cytochrome c [K08738]
  106501717: cytochrome c [K08738]
  UBC (102178199): polyubiquitin-C [K08770]
  UBB (102187800): polyubiquitin-B [K08770]
  LRRK2 (102188019): leucine-rich repeat serine/threonine-protein kinase 2 isoform X1 [K08844; EC 2.7.11.1]
  ERN1 (102173038): serine/threonine-protein kinase/endoribonuclease IRE1 [K08852; EC 2.7.11.1, 3.1.26.-]
  EIF2AK3 (102185575): eukaryotic translation initiation factor 2-alpha kinase 3 [K08860; EC 2.7.11.1]
  XBP1 (102184460): LOW QUALITY PROTEIN: X-box-binding protein 1 [K09027]
  ATF6 (102184016): cyclic AMP-dependent transcription factor ATF-6 alpha [K09054]
  TRAP1 (102182932): TNF receptor-associated protein 1 [K09488]
  HSPA5 (102185663): endoplasmic reticulum chaperone BiP precursor [K09490; EC 5.6.1.10]
  PPIF (102187374): peptidyl-prolyl cis-trans isomerase F, mitochondrial [K09565; EC 5.2.1.8]
  KIF5A (102174633): kinesin heavy chain isoform X1 [K10396; EC 5.6.1.3]
  KIF5B (102184256): kinesin-1 heavy chain isoform X1 [K10396; EC 5.6.1.3]
  KIF5C (102188541): kinesin heavy chain [K10396; EC 5.6.1.3]
  KLC4 (102173138): kinesin light chain 4 [K10407]
  KLC2 (102174462): kinesin light chain 2 [K10407]
  KLC3 (102187797): kinesin light chain 3 [K10407]
  KEAP1 (102182688): kelch-like ECH-associated protein 1 [K10456]
  UBE2G1 (102181159): ubiquitin-conjugating enzyme E2 G1 [K10575; EC 2.3.2.23]
  UBE2J1 (102175767): ubiquitin-conjugating enzyme E2 J1 isoform X1 [K10578; EC 2.3.2.23]
  UBA7 (102176743): ubiquitin-like modifier-activating enzyme 7 isoform X1 [K10698; EC 6.2.1.45]
  SEM1 (102190848): 26S proteasome complex subunit DSS1 [K10881]
  NDUFB11 (102188663): NADH dehydrogenase [ubiquinone] 1 beta subcomplex subunit 11, mitochondrial [K11351]
  NDUFA13 (102187118): NADH dehydrogenase [ubiquinone] 1 alpha subcomplex subunit 13 [K11353]
  SLC39A2 (100860921): zinc transporter ZIP2 [K14709]
  SLC39A3 (100860948): zinc transporter ZIP3 [K14709]
  SLC39A1 (100861316): zinc transporter ZIP1 [K14709]
  SLC39A4 (102176902): zinc transporter ZIP4 [K14710]
  SLC39A5 (102169837): zinc transporter ZIP5 [K14711]
  SLC39A6 (102173516): zinc transporter ZIP6 [K14712]
  SLC39A7 (102182003): zinc transporter SLC39A7 [K14713]
  SLC39A8 (102182487): zinc transporter ZIP8 [K14714]
  SLC39A9 (102175303): zinc transporter ZIP9 [K14715]
  SLC39A10 (102191745): zinc transporter ZIP10 [K14716]
  SLC39A11 (102191650): zinc transporter ZIP11 isoform X3 [K14717]
  SLC39A12 (102181511): zinc transporter ZIP12 isoform X2 [K14718]
  SLC39A13 (100860949): zinc transporter ZIP13 precursor [K14719]
  SLC39A14 (102174119): zinc transporter ZIP14 isoform X1 [K14720]
  VDAC2 (102169457): voltage-dependent anion-selective channel protein 2 [K15040]
  VDAC3 (102176666): voltage-dependent anion-selective channel protein 3 isoform X1 [K15041]
  MCU (102184878): calcium uniporter protein, mitochondrial [K20858]
  DUSP1 (102180080): dual specificity protein phosphatase 1 [K21278; EC 3.1.3.16, 3.1.3.48]
  MFN1 (102191461): mitofusin-1 [K21356; EC 3.6.5.-]
  102190297: natural resistance-associated macrophage protein 2 [K21398]
  102190935: natural resistance-associated macrophage protein 2 [K21398]
